# Ribosome biogenesis in eukaryotes - Kluyvera cryocrescens
KEGG pathway kcy03008
Organism: Kluyvera cryocrescens (Prokaryotes > Bacteria > Enterobacteria > Kluyvera)
Derived from the reference map by orthology, which does not show that the pathway is active here.
Class: Genetic Information Processing > Translation

[Genes]
  rnc (RIN60_05750): ribonuclease III [K03685; EC 3.1.26.3]
  orn (RIN60_20495): oligoribonuclease [K13288; EC 3.1.-.-]
